Organism: Gracilibacillus kekensis. Proteins placed by automatic annotation (unreviewed entries).

Member: glucosamine-1-phosphate N-acetyltransferase (EC 2.3.1.157); UDP-N-acetylglucosamine diphosphorylase (EC 2.7.7.23). Genes: glmU (SAMN05216179_3823, A0A1M7QZG1)
  alpha-D-glucosamine 1-phosphate + acetyl-CoA = N-acetyl-alpha-D-glucosamine 1-phosphate + CoA + H(+) [RHEA:13725]
  N-acetyl-alpha-D-glucosamine 1-phosphate + UTP + H(+) = UDP-N-acetyl-alpha-D-glucosamine + diphosphate [RHEA:13509]

Pathway: LPS lipid A biosynthesis (bacterial outer membrane biogenesis) in Gracilibacillus kekensis.
